Non-phosphorylated Entner-Doudoroff pathway in Succinivibrio dextrinosolvens ASCUSBF53

Genome GCF_016747875.1 (Gammaproteobacteria); 5 of 11 orthologous groups present.

- Gdh, Glucose 1-dehydrogenase (COG1063; EC 1.1.1.47): JKJ12_RS02020 (WP_202108587.1, 348 aa), JKJ12_RS03290 (WP_078928311.1, 343 aa)
  (1) D-glucose + NADP(+) = D-glucono-1,5-lactone + NADPH + H(+). (2) D-glucose + NAD(+) = D-glucono-1,5-lactone + NADH + H(+)
- GntK, Gluconate kinase (COG3265; EC 2.7.1.12): JKJ12_RS00715 (WP_202108414.1, 171 aa)
  D-gluconate + ATP = 6-phospho-D-gluconate + ADP + H(+)
- GntF, Gluconate kinase (COG1070; EC 2.7.1.12): JKJ12_RS02030 (WP_202108589.1, 533 aa), JKJ12_RS09235 (WP_202108078.1, 725 aa), JKJ12_RS09550 (WP_202108116.1, 520 aa), JKJ12_RS09710 (WP_202108134.1, 533 aa)
  D-gluconate + ATP = 6-phospho-D-gluconate + ADP + H(+)
- Gad, Gluconate dehydratase (COG4948; EC 4.2.1.39): JKJ12_RS01970 (WP_202108581.1, 443 aa)
  D-gluconate = 2-dehydro-3-deoxy-D-gluconate + H2O
- GarK, Glycerate 2-kinase (COG1929; EC 2.7.1.165): JKJ12_RS01995 (WP_078927687.1, 382 aa)
  (R)-glycerate + ATP = (2R)-2-phosphoglycerate + ADP + H(+)
Not found in this genome: Gld (COG2303), Gnl (COG3386), CutA (COG1529), CutB (COG1319), CutC (COG2080), GckA (COG2379)
